Organism: Madurella mycetomatis. Proteins placed by automatic annotation (unreviewed entries).

Sub-pathway: L-threonine from L-aspartate
Step 2 of 5: aspartate-semialdehyde dehydrogenase (EC 1.2.1.11). Genes: MMYC01_207305 (A0A175VYF7)
  L-aspartate 4-semialdehyde + phosphate + NADP(+) = 4-phospho-L-aspartate + NADPH + H(+) [RHEA:24284]
Step 3 of 5: homoserine dehydrogenase (EC 1.1.1.3). Genes: MMYC01_202756 (A0A175WCR3)
  L-homoserine + NADP(+) = L-aspartate 4-semialdehyde + NADPH + H(+) [RHEA:15761]
Step 4 of 5: homoserine kinase (EC 2.7.1.39). Genes: MMYC01_202245 (A0A175WAF1)
  L-homoserine + ATP = O-phospho-L-homoserine + ADP + H(+) [RHEA:13985]

Pathway: L-threonine biosynthesis (amino-acid biosynthesis) in Madurella mycetomatis.
